Organism: Vagococcus fluvialis. Proteins placed by automatic annotation (unreviewed entries).

Sub-pathway: allantoate from (S)-allantoin
Step 1 of 1: allantoinase (EC 3.5.2.5). Genes: allB (CBF32_12610, A0A369B308)
  (S)-allantoin + H2O = allantoate + H(+) [RHEA:17029]

Pathway: (S)-allantoin degradation (nitrogen metabolism) in Vagococcus fluvialis.
